Organism: Trichloromonas acetexigens. Proteins placed by automatic annotation (unreviewed entries).

Sub-pathway: L-seryl-tRNA(Sec) from L-serine and tRNA(Sec)
Step 1 of 1: serine--tRNA ligase (EC 6.1.1.11). Genes: serS (FL622_10705, A0A550JBC4)
  tRNA(Sec) + L-serine + ATP = L-seryl-tRNA(Sec) + AMP + diphosphate + H(+) [RHEA:42580]
  tRNA(Ser) + L-serine + ATP = L-seryl-tRNA(Ser) + AMP + diphosphate + H(+) [RHEA:12292]

Sub-pathway: selenocysteinyl-tRNA(Sec) from L-seryl-tRNA(Sec) (bacterial route)
Step 1 of 1: L-seryl-tRNA(Sec) selenium transferase (EC 2.9.1.1). Genes: selA (FL622_13495, A0A550J7S7)
  L-seryl-tRNA(Sec) + selenophosphate + H(+) = L-selenocysteinyl-tRNA(Sec) + phosphate [RHEA:22728]

Pathway: selenocysteinyl-tRNA(Sec) biosynthesis (aminoacyl-trna biosynthesis) in Trichloromonas acetexigens.
